Urea cycle in Bradyrhizobium erythrophlei

Class: Nitrogen metabolism. Proteins placed by automatic annotation (unreviewed entries).

Sub-pathway: L-ornithine and urea from L-arginine
Step 1 of 1: arginase (EC 3.5.3.1). Genes: SAMN05444170_4926 (A0A1M7UG57)
  L-arginine + H2O = urea + L-ornithine [RHEA:20569]
